Organism: Aquilegia oxysepala
Source: MapMan bin assignment (PLAZA 5.0)

Genes assigned to this bin (1):
- Aqoxy3G00613

MapMan bin: Protein translocation > endoplasmic reticulum > co-translational insertion system > SRP (signal recognition particle) complex > component SRP14
Identifier: 23.3.1.1.4
Parent bin: Protein translocation > endoplasmic reticulum > co-translational insertion system > SRP (signal recognition particle) complex
